Isoleucine, leucine, valine biosynthesis in Brevundimonas subvibrioides ATCC 15264

Genome GCF_000144605.1 (Alphaproteobacteria); 10 of 11 orthologous groups present.

- IlvA, Threonine deaminase (COG1171; EC 4.3.1.19): BRESU_RS01685 (WP_013267755.1, 334 aa), BRESU_RS04720 (WP_013268362.1, 400 aa), BRESU_RS04795 (WP_013268379.1, 506 aa)
  L-threonine = 2-oxobutanoate + NH4(+)
- IlvB, Acetolactate synthase large subunit (COG0028; EC 2.2.1.6): BRESU_RS10535 (WP_013269534.1, 534 aa), BRESU_RS15440 (WP_013270497.1, 574 aa), BRESU_RS16055 (WP_013270623.1, 558 aa)
  2 pyruvate + H(+) = (2S)-2-acetolactate + CO2
- IlvH, Acetolactate synthase small subunit (COG0440; EC 2.2.1.6): BRESU_RS15435 (WP_013270496.1, 88 aa)
  2 pyruvate + H(+) = (2S)-2-acetolactate + CO2
- IlvC, Ketol-acid reductoisomerase (COG0059; EC 1.1.1.86): BRESU_RS12320 (WP_083777554.1, 338 aa), BRESU_RS15445 (WP_013270498.1, 336 aa)
  (1) (2R)-2,3-dihydroxy-3-methylbutanoate + NADP(+) = (2S)-2-acetolactate + NADPH + H(+). (2) (2R,3R)-2,3-dihydroxy-3-methylpentanoate + NADP(+) = (S)-2-ethyl-2-hydroxy-3-oxobutanoate + NADPH + H(+)
- IlvD, Dihydroxyacid dehydratase (COG0129; EC 4.2.1.9): BRESU_RS05150 (WP_013268450.1, 629 aa), BRESU_RS10360 (WP_013269499.1, 594 aa), BRESU_RS14750 (WP_013270358.1, 598 aa), BRESU_RS15450 (WP_050762522.1, 583 aa)
  (2R)-2,3-dihydroxy-3-methylbutanoate = 3-methyl-2-oxobutanoate + H2O
- LeuA, Isopropylmalate synthase (COG0119; EC 2.3.3.13): BRESU_RS15430 (WP_013270495.1, 405 aa), BRESU_RS16140 (WP_013270640.1, 306 aa)
  3-methyl-2-oxobutanoate + acetyl-CoA + H2O = (2S)-2-isopropylmalate + CoA + H(+)
- LeuC, 3-isopropylmalate dehydratase large subunit (COG0065; EC 4.2.1.33): BRESU_RS15425 (WP_013270494.1, 477 aa)
  (2R,3S)-3-isopropylmalate = (2S)-2-isopropylmalate
- LeuD, 3-isopropylmalate dehydratase small subunit (COG0066; EC 4.2.1.33): BRESU_RS15420 (WP_013270493.1, 196 aa)
  (2R,3S)-3-isopropylmalate = (2S)-2-isopropylmalate
- IlvE, Branched-chain amino acid aminotransferase (COG0115; EC 2.6.1.42): BRESU_RS08840 (WP_013269197.1, 287 aa), BRESU_RS13080 (WP_013270035.1, 264 aa), BRESU_RS14085 (WP_013270231.1, 292 aa)
  L-leucine + 2-oxoglutarate = 4-methyl-2-oxopentanoate + L-glutamate
- AspB, Alanine aminotransferase (COG0436; EC 2.6.1.2): BRESU_RS08990 (WP_041761487.1, 389 aa), BRESU_RS11430 (WP_013269713.1, 401 aa), BRESU_RS12880 (WP_013269995.1, 378 aa)
  L-alanine + 2-oxoglutarate = pyruvate + L-glutamate
Not found in this genome: TyrB (COG1448)
